Peptidoglycan biosynthesis in Salipaludibacillus keqinensis

Class: Cell wall biogenesis. Proteins placed by automatic annotation (unreviewed entries).

Member: D-alanine--D-alanine ligase (EC 6.3.2.4). Genes: ddl (CR194_12000, A0A323TWC8)
  2 D-alanine + ATP = D-alanyl-D-alanine + ADP + phosphate + H(+) [RHEA:11224]
Member: UDP-N-acetylmuramate dehydrogenase (EC 1.3.1.98). Genes: murB (CR194_08560, A0A323TDQ6), murB (CR194_17795, A0A323TDX4)
  UDP-N-acetyl-alpha-D-muramate + NADP(+) = UDP-N-acetyl-3-O-(1-carboxyvinyl)-alpha-D-glucosamine + NADPH + H(+) [RHEA:12248]
Member: glutamate racemase (EC 5.1.1.3). Genes: murI (CR194_11000, A0A323TVW0)
  L-glutamate = D-glutamate [RHEA:12813]
Member: UDP-N-acetylmuramoyl-L-alanine--D-glutamate ligase (EC 6.3.2.9). Genes: murD (CR194_08575, A0A323TDQ3)
  UDP-N-acetyl-alpha-D-muramoyl-L-alanine + D-glutamate + ATP = UDP-N-acetyl-alpha-D-muramoyl-L-alanyl-D-glutamate + ADP + phosphate + H(+) [RHEA:16429]
Member: UDP-N-acetylglucosamine 1-carboxyvinyltransferase (EC 2.5.1.7). Genes: murA (CR194_12650, A0A323TJU3), murA (CR194_12440, A0A323TSR3)
  phosphoenolpyruvate + UDP-N-acetyl-alpha-D-glucosamine = UDP-N-acetyl-3-O-(1-carboxyvinyl)-alpha-D-glucosamine + phosphate [RHEA:18681]
Member: UDP-N-acetylmuramate--L-alanine ligase (EC 6.3.2.8). Genes: murC (CR194_11600, A0A323THZ4)
  UDP-N-acetyl-alpha-D-muramate + L-alanine + ATP = UDP-N-acetyl-alpha-D-muramoyl-L-alanine + ADP + phosphate + H(+) [RHEA:23372]
Member: UDP-N-acetylmuramoyl-L-alanyl-D-glutamate--2,6-diaminopimelate ligase (EC 6.3.2.13). Genes: murE (CR194_08590, A0A323TH62)
  UDP-N-acetyl-alpha-D-muramoyl-L-alanyl-D-glutamate + meso-2,6-diaminopimelate + ATP = UDP-N-acetyl-alpha-D-muramoyl-L-alanyl-gamma-D-glutamyl-meso-2,6-diaminopimelate + ADP + phosphate + H(+) [RHEA:23676]
Member: phospho-N-acetylmuramoyl-pentapeptide-transferase (EC 2.7.8.13). Genes: mraY (CR194_08580, A0A323TD13)
  UDP-N-acetyl-alpha-D-muramoyl-L-alanyl-gamma-D-glutamyl-meso-2,6-diaminopimeloyl-D-alanyl-D-alanine + di-trans,octa-cis-undecaprenyl phosphate = di-trans,octa-cis-undecaprenyl diphospho-N-acetyl-alpha-D-muramoyl-L-alanyl-D-glutamyl-meso-2,6-diaminopimeloyl-D-alanyl-D-alanine + UMP [RHEA:28386]
Member: undecaprenyldiphospho-muramoylpentapeptide beta-N-acetylglucosaminyltransferase (EC 2.4.1.227). Genes: murG (CR194_08565, A0A323TDW9)
  di-trans,octa-cis-undecaprenyl diphospho-N-acetyl-alpha-D-muramoyl-L-alanyl-D-glutamyl-meso-2,6-diaminopimeloyl-D-alanyl-D-alanine + UDP-N-acetyl-alpha-D-glucosamine = di-trans,octa-cis-undecaprenyl diphospho-[N-acetyl-alpha-D-glucosaminyl-(1->4)]-N-acetyl-alpha-D-muramoyl-L-alanyl-D-glutamyl-meso-2,6-diaminopimeloyl-D-alanyl-D-alanine + UDP + H(+) [RHEA:31227]
Other members. Genes: CR194_19840 (A0A323T856), CR194_13825 (A0A323TCI6), murE (CR194_09650, A0A323TG34), CR194_08600 (A0A323TG51), CR194_02280 (A0A323TIL5), CR194_05700 (A0A323TJQ5), CR194_04635 (A0A323TRZ8), CR194_08595 (A0A323TUU8), CR194_01820 (A0A323TXH0), CR194_02575 (A0A323TXS6)
